A KEGG organism pathway
Organism: Alteromonas sp. Mac2 (Prokaryotes > Bacteria > other Gammaproteobacteria > Alteromonas)
Projected from a reference pathway through KEGG orthologs, so not all of it need apply to this organism.

Interactions and regulation (reference wiring, genes placed by orthology):
D-Glucose is linked to AV940_07665 [crr] (relation type not given).
AV940_07665 [crr] is linked to D-Glucose 6-phosphate (relation type not given).
Maltose/D-Glucose is linked to AV940_07665 [crr] (relation type not given).
AV940_07665 [crr] is linked to Maltose 6'-phosphate/D-Glucose 6-phosphate (relation type not given).
AV940_03020 [ptsP] activates AV940_03975 [ptsO] by phosphorylation.
AV940_03975 [ptsO] activates AV940_03985 [ptsN] by phosphorylation.
Arbutin/Salicin/Cellobiose is linked to AV940_07665 [crr] (relation type not given).
AV940_07665 [crr] is linked to Arbutin 6-phosphate/Salicin 6-phosphate/6-Phospho-beta-D-glucosyl-(1,4)-D-glucose (relation type not given).
Nitrogen is linked to AV940_03985 [ptsN] (relation type not given).
alpha,alpha-Trehalose is linked to AV940_07665 [crr] (relation type not given).
AV940_07665 [crr] is linked to alpha,alpha'-Trehalose 6-phosphate (relation type not given).
N-Acetylmuramate is linked to AV940_07665 [crr] (relation type not given).
AV940_07665 [crr] is linked to N-Acetylmuramic acid 6-phosphate (relation type not given).

Genes:
AV940_07665: hypothetical protein [K02777; EC 2.7.1.-]
AV940_03020: hypothetical protein [K08484; EC 2.7.3.9]
AV940_03975: phosphate ABC transporter permease [K08485]
AV940_03985: PTS fructose transporter subunit IIA [K02806; EC 2.7.1.-]

This pathway is Phosphotransferase system (PTS) - Alteromonas sp. Mac2.
KEGG pathway alz02060
Class: Environmental Information Processing > Membrane transport
